Pathway: Glycine, serine and threonine metabolism - Frigoribacterium sp. NBH87
KEGG pathway frn00260
Organism: Frigoribacterium sp. NBH87 (Prokaryotes > Bacteria > Actinomycetota > Frigoribacterium)
Derived from the reference map by orthology, which does not show that the pathway is active here.
Class: Metabolism > Amino acid metabolism

Threonine biosynthesis, aspartate => homoserine => threonine (module M00018, complete in this genome):
1. L-Aspartate => 4-Phospho-L-aspartate. ATP + L-Aspartate <=> ADP + 4-Phospho-L-aspartate (R00480, EC 2.7.2.4). Catalysed by aspartate kinase: F1C15_13730.
2. 4-Phospho-L-aspartate => L-Aspartate 4-semialdehyde. L-Aspartate 4-semialdehyde + Orthophosphate + NADP+ <=> 4-Phospho-L-aspartate + NADPH + H+ (R02291, EC 1.2.1.11). Catalysed by aspartate-semialdehyde dehydrogenase: F1C15_13735.
3. L-Aspartate 4-semialdehyde <=> L-Homoserine. L-Homoserine + NAD+ <=> L-Aspartate 4-semialdehyde + NADH + H+ (R01773, EC 1.1.1.3). Catalysed by homoserine dehydrogenase: F1C15_15390. Alternatively: L-Homoserine + NADP+ <=> L-Aspartate 4-semialdehyde + NADPH + H+ (R01775, EC 1.1.1.3). Catalysed by homoserine dehydrogenase: F1C15_15390.
4. L-Homoserine => O-Phospho-L-homoserine. ATP + L-Homoserine <=> ADP + O-Phospho-L-homoserine (R01771, EC 2.7.1.39). Catalysed by homoserine kinase: F1C15_15400.
5. O-Phospho-L-homoserine => L-Threonine. O-Phospho-L-homoserine + H2O <=> L-Threonine + Orthophosphate (R01466, EC 4.2.3.1). Catalysed by threonine synthase: F1C15_15395.

Serine biosynthesis, glycerate-3P => serine (module M00020, complete in this genome):
1. 3-Phospho-D-glycerate <=> 3-Phosphonooxypyruvate. 3-Phospho-D-glycerate + NAD+ <=> 3-Phosphonooxypyruvate + NADH + H+ (R01513, EC 1.1.1.95). Catalysed by D-3-phosphoglycerate dehydrogenase / 2-oxoglutarate reductase: F1C15_14500.
2. 3-Phosphonooxypyruvate <=> O-Phospho-L-serine. O-Phospho-L-serine + 2-Oxoglutarate <=> 3-Phosphonooxypyruvate + L-Glutamate (R04173, EC 2.6.1.52). Catalysed by phosphoserine aminotransferase: F1C15_06250.
3. O-Phospho-L-serine => L-Serine. O-Phospho-L-serine + H2O <=> L-Serine + Orthophosphate (R00582, EC 3.1.3.3). Catalysed by phosphoserine phosphatase: serB (F1C15_02045).

Glycine cleavage system (module M00621, complete in this genome):
1. Glycine + Lipoylprotein <=> [Protein]-S8-aminomethyldihydrolipoyllysine + CO2 (R03425, EC 1.4.4.2). Catalysed by glycine cleavage system P protein (glycine dehydrogenase): gcvP (F1C15_04965).
2. [Protein]-S8-aminomethyldihydrolipoyllysine + Tetrahydrofolate <=> Dihydrolipoylprotein + 5,10-Methylenetetrahydrofolate + Ammonia (R04125, EC 2.1.2.10). Catalysed by glycine cleavage system T protein (aminomethyltransferase): gcvT (F1C15_04975).
3. Dihydrolipoylprotein => Lipoylprotein. Dihydrolipoylprotein + NAD+ <=> Lipoylprotein + NADH + H+ (R03815, EC 1.8.1.4). Catalysed by dihydrolipoyl dehydrogenase: lpdA (F1C15_01300).
4. From the substrate of step 2: Glycine + Tetrahydrofolate => Ammonia + 5,10-Methylenetetrahydrofolate. Glycine + Tetrahydrofolate + NAD+ <=> 5,10-Methylenetetrahydrofolate + Ammonia + CO2 + NADH + H+ (R01221, EC 1.4.1.27). Catalysed by glycine cleavage system P protein (glycine dehydrogenase): gcvP; dihydrolipoyl dehydrogenase: lpdA; glycine cleavage system T protein (aminomethyltransferase): gcvT; glycine cleavage system H protein: gcvH (F1C15_04970).

Betaine degradation, bacteria, betaine => pyruvate (module M00975, partly present):
1. Betaine => N,N-Dimethylglycine. Reaction R13016. No gene is listed for this step.
2. N,N-Dimethylglycine => Sarcosine. Reaction R01564 or R01565 or R13028. No gene is listed for this step.
3. Sarcosine => Glycine. Sarcosine + H2O + Oxygen <=> Glycine + Formaldehyde + Hydrogen peroxide (R00610, EC 1.5.3.1). Catalysed by sarcosine oxidase: F1C15_06810.
4. Glycine <=> L-Serine. 5,10-Methylenetetrahydrofolate + Glycine + H2O <=> Tetrahydrofolate + L-Serine (R00945, EC 2.1.2.1). Catalysed by glycine hydroxymethyltransferase: F1C15_06690.
5. L-Serine => Pyruvate. L-Serine <=> Pyruvate + Ammonia (R00220, EC 4.3.1.17, 4.3.1.19). Catalysed by L-serine dehydratase: F1C15_13120; threonine dehydratase: F1C15_05280.

Further reactions:
L-Serine + L-Homocysteine => L-Cystathionine. L-Serine + L-Homocysteine <=> L-Cystathionine + H2O (R01290, EC 4.2.1.22). Catalysed by cystathionine beta-synthase: F1C15_13575.
L-2,4-Diaminobutanoate => 1,3-Diaminopropane. L-2,4-Diaminobutanoate <=> 1,3-Diaminopropane + CO2 (R07650, EC 4.1.1.86). Catalysed by L-2,4-diaminobutyrate decarboxylase: F1C15_12530.
L-Threonine <=> Glycine. L-Threonine <=> Glycine + Acetaldehyde (R00751, EC 4.1.2.48). Catalysed by threonine aldolase: F1C15_10345.
Glycine <=> L-Allothreonine. L-Allothreonine <=> Glycine + Acetaldehyde (R06171, EC 4.1.2.48). Catalysed by threonine aldolase: F1C15_10345.
L-Threonine => 2-Oxobutanoate. L-Threonine <=> 2-Oxobutanoate + Ammonia (R00996, EC 4.3.1.19). Catalysed by threonine dehydratase: F1C15_05280.
L-Serine => L-Cysteine. L-Serine + Hydrogen sulfide <=> L-Cysteine + H2O (R00891, EC 4.2.1.22). Catalysed by cystathionine beta-synthase: F1C15_13575.
L-Serine => L-Tryptophan. L-Serine + Indoleglycerol phosphate <=> L-Tryptophan + D-Glyceraldehyde 3-phosphate + H2O (R02722, EC 4.2.1.20). Catalysed by tryptophan synthase alpha chain: F1C15_01795; tryptophan synthase beta chain: trpB (F1C15_01790).
D-Glycerate => 2-Phospho-D-glycerate. D-Glycerate + ATP <=> 2-Phospho-D-glycerate + ADP (R08572, EC 2.7.1.165). Catalysed by glycerate 2-kinase: F1C15_04740.
2-Phospho-D-glycerate <=> 3-Phospho-D-glycerate (R01518, EC 5.4.2.11). Catalysed by 2,3-bisphosphoglycerate-dependent phosphoglycerate mutase: F1C15_06545.

Modules complete in this genome:
Serine biosynthesis, glycerate-3P => serine (M00020)
Threonine biosynthesis, aspartate => homoserine => threonine (M00018)
Glycine cleavage system (M00621)
